L-homocysteine biosynthesis in Parvularcula marina

Class: Amino-acid biosynthesis. Proteins placed by automatic annotation (unreviewed entries).

Sub-pathway: L-homocysteine from S-adenosyl-L-homocysteine
Step 1 of 1: adenosylhomocysteinase (EC 3.13.2.1). Genes: ahcY (DX908_08505, A0A371RIL8)
  S-adenosyl-L-homocysteine + H2O = L-homocysteine + adenosine [RHEA:21708]
